FAD biosynthesis in Ectothiorhodospira haloalkaliphila

Class: Cofactor biosynthesis. Proteins placed by automatic annotation (unreviewed entries).

Sub-pathway: FAD from FMN
Step 1 of 1: FAD synthase (EC 2.7.7.2); riboflavin kinase (EC 2.7.1.26). Genes: M911_16295 (W8L9C4)
  FMN + ATP + H(+) = FAD + diphosphate [RHEA:17237]
  riboflavin + ATP = FMN + ADP + H(+) [RHEA:14357]
